Organism: Gracilibacillus boraciitolerans JCM 21714. Proteins placed by automatic annotation (unreviewed entries).

Member: acyl phosphate:glycerol-3-phosphate acyltransferase (EC 2.3.1.275). Genes: plsY (JCM21714_452, W4VE79)
  an acyl phosphate + sn-glycerol 3-phosphate = a 1-acyl-sn-glycero-3-phosphate + phosphate [RHEA:34075]
Member: phosphate acyltransferase (EC 2.3.1.274). Genes: plsX (JCM21714_624, W4VE24)
  a fatty acyl-[ACP] + phosphate = an acyl phosphate + holo-[ACP] [RHEA:42292]

Pathway: phospholipid metabolism (lipid metabolism) in Gracilibacillus boraciitolerans JCM 21714.
